NAD(+) biosynthesis in Hyalangium minutum

Class: Cofactor biosynthesis. Proteins placed by automatic annotation (unreviewed entries).

Sub-pathway: iminoaspartate from L-aspartate (oxidase route)
Step 1 of 1: L-aspartate oxidase (EC 1.4.3.16). Genes: DB31_0858 (A0A085WFC2)
  L-aspartate + O2 = iminosuccinate + H2O2 [RHEA:25876]

Sub-pathway: nicotinate D-ribonucleotide from nicotinate
Step 1 of 1: nicotinate phosphoribosyltransferase (EC 6.3.4.21). Genes: DB31_1248 (A0A085WES0)
  5-phospho-alpha-D-ribose 1-diphosphate + nicotinate + ATP + H2O = nicotinate beta-D-ribonucleotide + ADP + phosphate + diphosphate [RHEA:36163]

Sub-pathway: quinolinate from L-kynurenine
Step 1 of 3: kynurenine 3-monooxygenase (EC 1.14.13.9). Genes: kmo (DB31_2303, A0A085W878)
  L-kynurenine + NADPH + O2 + H(+) = 3-hydroxy-L-kynurenine + NADP(+) + H2O [RHEA:20545]
Step 2 of 3: kynureninase (EC 3.7.1.3). Genes: kynU (DB31_2302, A0A085W877)
  L-kynurenine + H2O = anthranilate + L-alanine + H(+) [RHEA:16813]
  3-hydroxy-L-kynurenine + H2O = 3-hydroxyanthranilate + L-alanine + H(+) [RHEA:25143]
Step 3 of 3: 3-hydroxyanthranilate 3,4-dioxygenase (EC 1.13.11.6). Genes: nbaC (DB31_2300, A0A085W875)
  3-hydroxyanthranilate + O2 = (2Z,4Z)-2-amino-3-carboxymuconate 6-semialdehyde [RHEA:17953]

Sub-pathway: quinolinate from iminoaspartate
Step 1 of 1: quinolinate synthase (EC 2.5.1.72). Genes: nadA (DB31_1596, A0A085WA65)
  iminosuccinate + dihydroxyacetone phosphate = quinolinate + phosphate + 2 H2O + H(+) [RHEA:25888]

Sub-pathway: nicotinate D-ribonucleotide from quinolinate
Step 1 of 1: nicotinate-nucleotide diphosphorylase (carboxylating) (EC 2.4.2.19). Genes: DB31_6298 (A0A085WNR0)
  nicotinate beta-D-ribonucleotide + CO2 + diphosphate = quinolinate + 5-phospho-alpha-D-ribose 1-diphosphate + 2 H(+) [RHEA:12733]

Sub-pathway: deamido-NAD(+) from nicotinate D-ribonucleotide
Step 1 of 1: nicotinate-nucleotide adenylyltransferase (EC 2.7.7.18). Genes: nadD (DB31_6589, A0A085WPK1)
  nicotinate beta-D-ribonucleotide + ATP + H(+) = deamido-NAD(+) + diphosphate [RHEA:22860]

Sub-pathway: NAD(+) from deamido-NAD(+) (L-Gln route)
Step 1 of 1: NAD(+) synthase (glutamine-hydrolyzing) (EC 6.3.5.1). Genes: nadE (DB31_3956, A0A085W4A9)
  deamido-NAD(+) + L-glutamine + ATP + H2O = L-glutamate + AMP + diphosphate + NAD(+) + H(+) [RHEA:24384]

Not placed at a step:
Other members. Genes: DB31_4862 (A0A085VSM9)
